# Glyoxylate and dicarboxylate metabolism - Ligilactobacillus animalis
KEGG pathway lani00630
Organism: Ligilactobacillus animalis (Prokaryotes > Bacteria > Bacilli > Ligilactobacillus)
Projected from a reference pathway through KEGG orthologs, so not all of it need apply to this organism.
Only part of this genome's gene assignments is listed here.
Class: Metabolism > Carbohydrate metabolism

## Reactions
* Glycine => Ammonia. Glycine + Tetrahydrofolate + NAD+ <=> 5,10-Methylenetetrahydrofolate + Ammonia + CO2 + NADH + H+ (R01221, EC 1.4.1.27). Catalysed by dihydrolipoyl dehydrogenase: lpdA (FAX13_07675).
* L-Glutamate => L-Glutamine. ATP + L-Glutamate + Ammonia <=> ADP + Orthophosphate + L-Glutamine (R00253, EC 6.3.1.2). Catalysed by glutamine synthetase: glnA (FAX13_04450).
* D-Glycerate => 2-Phospho-D-glycerate. D-Glycerate + ATP <=> 2-Phospho-D-glycerate + ADP (R08572, EC 2.7.1.165). Catalysed by glycerate 2-kinase: FAX13_07655.
* Ethylene glycol <=> Glycolaldehyde. Ethylene glycol + NAD+ <=> Glycolaldehyde + NADH + H+ (R01781, EC 1.1.1.77). Catalysed by lactaldehyde reductase: fucO (FAX13_09485).
